EMBL GEMs Marinomonas profundimaris D104: 4 hydroxyphenylacetate catabolism
Organism: Marinomonas profundimaris D104
8 reactions and 3 genes.
The model file names no subsystems; reactions are grouped by the subsystem or pathway that their identifiers have in BiGG, VMH, KEGG or MetaCyc, so a group may be only a fragment of its pathway.

1. 4 hydroxyphenylacetate 3 monooxygenase FADH2 (4HOXPACMOF), EC 1.14.14.9
   FADH2 + O2 + 4-Hydroxyphenylacetate => FAD + H2O + 3-4-Dihydroxyphenylacetate  (cytosol)
   Genes: WP_024022276.1

2. 3 4 dihydroxyphenylacetate 2 3 dioxygenase (DHPDO), EC 1.13.11.15
   O2 + 3-4-Dihydroxyphenylacetate => H+ + 2-Hydroxy-5-carboxymethylmuconate-Semialdehyde  (cytosol)

3. 4 carboxy 2 hydroxymuconate 6 semialdehyde dehydrogenase (CMCMSAD), EC 1.2.1.60
   H2O + NAD+ + 2-Hydroxy-5-carboxymethylmuconate-Semialdehyde => 2 H+ + NADH + 5-Carboxymethyl-2-hydroxymuconate  (cytosol)

4. 5 carboxymethyl 2 hydroxymuconate delta isomerase (CMHMI), EC 5.3.3.10
   5-Carboxymethyl-2-hydroxymuconate => 5-Carboxy-2-oxohept-3-enedioate  (cytosol)
   Genes: WP_024025306.1

5. 5 carboxy 2 oxohept 3 enedioate decarboxylation (OPTCCL)
   H+ + 5-Carboxy-2-oxohept-3-enedioate => CO2 + 2-Hydroxyhepta-2-4-dienedioate  (cytosol)
   Genes: WP_024022332.1

6. 2hh24dd hydratase (2HH24DDH)
   H2O + 2-Hydroxyhepta-2-4-dienedioate => 4-Hydroxy-2-ketopimelate  (cytosol)

7. 4h2kpi Lyase (4H2KPILY), EC 4.1.2.52
   4-Hydroxy-2-ketopimelate => Pyruvate + Succinic semialdehyde  (cytosol)

8. 4 hydroxyphenylacetate 3 monooxygenase nadh (HPA3MO), EC 1.14.14.9
   H+ + NADH + O2 + 4-Hydroxyphenylacetate => H2O + NAD+ + 3-4-Dihydroxyphenylacetate  (cytosol)
   Genes: WP_024022276.1

Genes: WP_024022276.1, WP_024025306.1, WP_024022332.1